alpha-Linolenic acid metabolism - Glossina fuscipes (tsetse fly)
KEGG pathway gfs00592
Organism: Glossina fuscipes (tsetse fly) (Eukaryotes > Animals > Insects > Diptera)
Derived from the reference map by orthology, which does not show that the pathway is active here.
Class: Metabolism > Lipid metabolism

## Reactions
  OPC8-CoA => trans-2-Enoyl-OPC8-CoA. OPC8-CoA + FAD <=> trans-2-Enoyl-OPC8-CoA + FADH2 (R07888, EC 1.3.3.6). Catalysed by acyl-CoA oxidase: Acox3 (119633181), 119640308, 119640365.
  OPC6-CoA => trans-2-Enoyl-OPC6-CoA. OPC6-CoA + FAD <=> trans-2-Enoyl-OPC6-CoA + FADH2 (R07892, EC 1.3.3.6). Catalysed by acyl-CoA oxidase: Acox3, 119640308, 119640365.
  OPC4-CoA => trans-2-Enoyl-OPC4-CoA. OPC4-CoA + FAD <=> trans-2-Enoyl-OPC4-CoA + FADH2 (R07896, EC 1.3.3.6). Catalysed by acyl-CoA oxidase: Acox3, 119640308, 119640365.
  Phosphatidylcholine => (9Z,12Z,15Z)-Octadecatrienoic acid. Phosphatidylcholine + H2O <=> 1-Acyl-sn-glycero-3-phosphocholine + (9Z,12Z,15Z)-Octadecatrienoic acid (R07859, EC 3.1.1.4). Catalysed by secretory phospholipase A2: GXIVsPLA2 (119631530), 119633680, 119641716, GIIIspla2 (119644540); calcium-independent phospholipase A2: iPLA2-VIA (119631277).
